Organism: Ramularia collo-cygni. Proteins placed by automatic annotation (unreviewed entries).

Sub-pathway: CO(2) and NH(3) from urea (urease route)
Step 1 of 1: urease (EC 3.5.1.5). Genes: RCC_02005 (A0A2D3V118)
  urea + 2 H2O + H(+) = hydrogencarbonate + 2 NH4(+) [RHEA:20557]

Pathway: urea degradation (nitrogen metabolism) in Ramularia collo-cygni.
